L-leucine biosynthesis in Litoreibacter arenae DSM 19593

Class: Amino-acid biosynthesis. Proteins placed by automatic annotation (unreviewed entries).

Sub-pathway: L-leucine from 3-methyl-2-oxobutanoate
Step 1 of 4: 2-isopropylmalate synthase (EC 2.3.3.13). Genes: leuA (thalar_02922, S9RGJ2)
  3-methyl-2-oxobutanoate + acetyl-CoA + H2O = (2S)-2-isopropylmalate + CoA + H(+) [RHEA:21524]
Step 2 of 4: 3-isopropylmalate dehydratase (EC 4.2.1.33). Genes: leuD (thalar_03230, S9Q813), leuC (thalar_03231, S9QC29)
  (2R,3S)-3-isopropylmalate = (2S)-2-isopropylmalate [RHEA:32287]
Step 3 of 4: 3-isopropylmalate dehydrogenase (EC 1.1.1.85). Genes: leuB (thalar_03226, S9QC23)
  (2R,3S)-3-isopropylmalate + NAD(+) = 4-methyl-2-oxopentanoate + CO2 + NADH [RHEA:32271]
Step 4 of 4: branched-chain-amino-acid transaminase (EC 2.6.1.42). Genes: ilvE (thalar_03206, S9QD12)
  L-isoleucine + 2-oxoglutarate = (S)-3-methyl-2-oxopentanoate + L-glutamate [RHEA:24801]
  L-leucine + 2-oxoglutarate = 4-methyl-2-oxopentanoate + L-glutamate [RHEA:18321]
  L-valine + 2-oxoglutarate = 3-methyl-2-oxobutanoate + L-glutamate [RHEA:24813]
